A KEGG organism pathway
Organism: Halobaculum sp. CBA1158 (Prokaryotes > Archaea > Methanobacteriota > Halobaculum)
Projected from a reference pathway through KEGG orthologs, so not all of it need apply to this organism.

Interactions and regulation (reference wiring, genes placed by orthology):
  Key: -> activation, -| inhibition, => induced expression, =| repressed expression, --- binding, -+- dissociation, ..> indirect effect, -/- lost interaction, ... state change.
  Hbl1158_07190 [moaD] -> Hbl1158_14030 [MOCS2B]

Genes:
  Hbl1158_00050: sulfurtransferase [K01011; EC 2.8.1.1, 2.8.1.2]
  Hbl1158_00055: sulfurtransferase [K01011; EC 2.8.1.1, 2.8.1.2]
  Hbl1158_14030: molybdopterin synthase [K03635; EC 2.8.1.12]
  moaA (Hbl1158_08410): GTP 3',8-cyclase MoaA [K03639; EC 4.1.99.22]
  Hbl1158_07190: MoaD/ThiS family protein [K03636]
  moaC (Hbl1158_11145): cyclic pyranopterin monophosphate synthase MoaC [K03637; EC 4.6.1.17]
  Hbl1158_12950: molybdopterin-binding protein [K03638; EC 2.7.7.75]
  Hbl1158_01835: small archaeal modifier protein 2 [K03154]

Name of this pathway: Sulfur relay system - Halobaculum sp. CBA1158
KEGG pathway hacb04122
Class: Genetic Information Processing > Folding, sorting and degradation
